# Monobactam biosynthesis - Sphingomonas paludis CJ99
KEGG pathway spaf00261
Organism: Sphingomonas paludis CJ99 (Prokaryotes > Bacteria > Alphaproteobacteria > Sphingomonadales)
Derived from the reference map by orthology, which does not show that the pathway is active here.
Only part of this genome's gene assignments is listed here.
Class: Metabolism > Biosynthesis of other secondary metabolites

[Reactions]
- Sulfate => Adenylyl sulfate. ATP + Sulfate <=> Diphosphate + Adenylyl sulfate (R00529, EC 2.7.7.4). Catalysed by sulfate adenylyltransferase subunit 2: cysD (ACPVPU_11205).
- (2S,4S)-4-Hydroxy-2,3,4,5-tetrahydrodipicolinate => 2,3,4,5-Tetrahydrodipicolinate. 2,3,4,5-Tetrahydrodipicolinate + NAD+ + H2O <=> (2S,4S)-4-Hydroxy-2,3,4,5-tetrahydrodipicolinate + NADH + H+ (R04198, EC 1.17.1.8). Catalysed by 4-hydroxy-tetrahydrodipicolinate reductase: dapB (ACPVPU_12660).
- (2S,4S)-4-Hydroxy-2,3,4,5-tetrahydrodipicolinate => 2,3,4,5-Tetrahydrodipicolinate. 2,3,4,5-Tetrahydrodipicolinate + NADP+ + H2O <=> (2S,4S)-4-Hydroxy-2,3,4,5-tetrahydrodipicolinate + NADPH + H+ (R04199, EC 1.17.1.8). Catalysed by 4-hydroxy-tetrahydrodipicolinate reductase: dapB.
